# Protein translocation > endoplasmic reticulum > co-translational insertion system > SRP (signal recognition particle) complex > component SRP14

Organism: Trochodendron aralioides
Source: MapMan bin assignment (PLAZA 5.0)

Genes assigned to this bin (2):
- TAR362G0574
- TAR633G1661

Identifier: 23.3.1.1.4
Parent bin: Protein translocation > endoplasmic reticulum > co-translational insertion system > SRP (signal recognition particle) complex
